PlantSEED subsystem: Niacin, NAD and NADP biosynthesis

Organism: Amborella trichopoda. PlantSEED functional roles with their genes and reactions; genes were assigned by protein similarity to curated Arabidopsis enzymes.

NADH pyrophosphatase (EC 3.6.1.22)
  genes: evm_27.model.AmTr_v1.0_scaffold00081.27
  H2O + NAD => AMP + 2 H+ + Nicotinamide ribonucleotide
Nicotinamide-nucleotide adenylyltransferase (EC 2.7.7.1), eukaryotic PNAT family
  genes: evm_27.model.AmTr_v1.0_scaffold00121.35, evm_27.model.AmTr_v1.0_scaffold00039.226
  ATP + H+ + Nicotinamide ribonucleotide <=> NAD + PPi
  ATP + H+ + Nicotinate ribonucleotide <=> PPi + Deamido-NAD
NAD kinase (EC 2.7.1.23)
  genes: evm_27.model.AmTr_v1.0_scaffold00017.251, evm_27.model.AmTr_v1.0_scaffold00058.81
  ATP + NAD <=> NADP + ADP + H+
NADH kinase (EC 2.7.1.86)
  genes: evm_27.model.AmTr_v1.0_scaffold00058.81, evm_27.model.AmTr_v1.0_scaffold00021.290
  ATP + NADH <=> NADPH + ADP + H+
Pyridoxamine 5'-phosphate oxidase (EC 1.4.3.5)
  genes: evm_27.model.AmTr_v1.0_scaffold00135.40, evm_27.model.AmTr_v1.0_scaffold05100.1
  O2 + Pyridoxine phosphate => Pyridoxal phosphate + H2O2
  H2O + O2 + Pyridoxamine phosphate => NH3 + Pyridoxal phosphate + H2O2
L-aspartate oxidase (EC 1.4.3.16)
  genes: evm_27.model.AmTr_v1.0_scaffold00058.184
  O2 + L-Aspartate => H2O2 + Iminoaspartate
Quinolinate synthetase (EC 2.5.1.72)
  genes: evm_27.model.AmTr_v1.0_scaffold00174.29
  Glycerone-phosphate + Iminoaspartate => 2 H2O + Phosphate + H+ + Quinolinate
Quinolinate phosphoribosyltransferase [decarboxylating] (EC 2.4.2.19)
  genes: evm_27.model.AmTr_v1.0_scaffold00044.56
  CO2 + PPi + Nicotinate ribonucleotide <=> 2 H+ + PRPP + Quinolinate
Nicotinate phosphoribosyltransferase (EC 2.4.2.11)
  genes: evm_27.model.AmTr_v1.0_scaffold00017.172
  H+ + Niacin + D-ribulose-1-P <=> Phosphate + Nicotinate D-ribonucleoside
  PPi + Nicotinate ribonucleotide <=> H+ + PRPP + Niacin
5'-nucleotidase (EC 3.1.3.5)
  genes: evm_27.model.AmTr_v1.0_scaffold00004.187, evm_27.model.AmTr_v1.0_scaffold00068.12, evm_27.model.AmTr_v1.0_scaffold00036.41
  H2O + Nicotinamide ribonucleotide <=> Phosphate + N-Ribosylnicotinamide
  H2O + CMP => Phosphate + Cytidine
  H2O + UMP => Phosphate + Uridine
NADH dehydrogenase [ubiquinone] (EC 1.6.5.3) mitochondrial-encoded chain 2, ND2
  genes: evm_27.model.AmTr_v1.0_scaffold05677.1
  NADH [inside] + 5 H+ [inside] + Ubiquinone-8 [inside] => NAD [inside] + 4 H+ [outside] + Ubiquinol-8 [inside]
NADH dehydrogenase [ubiquinone] 1 alpha subcomplex subunit 12
  genes: evm_27.model.AmTr_v1.0_scaffold00048.100
  NADH [inside] + 5 H+ [inside] + Ubiquinone-8 [inside] => NAD [inside] + 4 H+ [outside] + Ubiquinol-8 [inside]
NADH dehydrogenase [ubiquinone] 1 alpha subcomplex subunit 13
  genes: evm_27.model.AmTr_v1.0_scaffold00067.49
  NADH [inside] + 5 H+ [inside] + Ubiquinone-8 [inside] => NAD [inside] + 4 H+ [outside] + Ubiquinol-8 [inside]
NADH dehydrogenase [ubiquinone] 1 alpha subcomplex subunit 2
  genes: evm_27.model.AmTr_v1.0_scaffold00016.347
  NADH [inside] + 5 H+ [inside] + Ubiquinone-8 [inside] => NAD [inside] + 4 H+ [outside] + Ubiquinol-8 [inside]
NADH dehydrogenase [ubiquinone] 1 alpha subcomplex subunit 5
  genes: evm_27.model.AmTr_v1.0_scaffold00053.16, evm_27.model.AmTr_v1.0_scaffold00053.14
  NADH [inside] + 5 H+ [inside] + Ubiquinone-8 [inside] => NAD [inside] + 4 H+ [outside] + Ubiquinol-8 [inside]
NADH dehydrogenase [ubiquinone] 1 alpha subcomplex subunit 6
  genes: evm_27.model.AmTr_v1.0_scaffold00095.9
  NADH [inside] + 5 H+ [inside] + Ubiquinone-8 [inside] => NAD [inside] + 4 H+ [outside] + Ubiquinol-8 [inside]
NADH dehydrogenase [ubiquinone] 1 alpha subcomplex subunit 8
  genes: evm_27.model.AmTr_v1.0_scaffold00164.19
  NADH [inside] + 5 H+ [inside] + Ubiquinone-8 [inside] => NAD [inside] + 4 H+ [outside] + Ubiquinol-8 [inside]
NADH dehydrogenase [ubiquinone] 1 alpha subcomplex subunit 9
  genes: evm_27.model.AmTr_v1.0_scaffold00039.189
  NADH [inside] + 5 H+ [inside] + Ubiquinone-8 [inside] => NAD [inside] + 4 H+ [outside] + Ubiquinol-8 [inside]
NADH dehydrogenase [ubiquinone] 1 beta subcomplex subunit 10
  genes: evm_27.model.AmTr_v1.0_scaffold00079.32
  NADH [inside] + 5 H+ [inside] + Ubiquinone-8 [inside] => NAD [inside] + 4 H+ [outside] + Ubiquinol-8 [inside]
NADH dehydrogenase [ubiquinone] 1 beta subcomplex subunit 2
  genes: evm_27.model.AmTr_v1.0_scaffold00001.274
  NADH [inside] + 5 H+ [inside] + Ubiquinone-8 [inside] => NAD [inside] + 4 H+ [outside] + Ubiquinol-8 [inside]
NADH dehydrogenase [ubiquinone] 1 beta subcomplex subunit 3
  genes: evm_27.model.AmTr_v1.0_scaffold00099.139
  NADH [inside] + 5 H+ [inside] + Ubiquinone-8 [inside] => NAD [inside] + 4 H+ [outside] + Ubiquinol-8 [inside]
NADH dehydrogenase [ubiquinone] 1 beta subcomplex subunit 7
  genes: evm_27.model.AmTr_v1.0_scaffold00044.18
  NADH [inside] + 5 H+ [inside] + Ubiquinone-8 [inside] => NAD [inside] + 4 H+ [outside] + Ubiquinol-8 [inside]
NADH dehydrogenase [ubiquinone] 1 beta subcomplex subunit 8
  genes: evm_27.model.AmTr_v1.0_scaffold00124.24
  NADH [inside] + 5 H+ [inside] + Ubiquinone-8 [inside] => NAD [inside] + 4 H+ [outside] + Ubiquinol-8 [inside]
NADH dehydrogenase [ubiquinone] 1 beta subcomplex subunit 9
  genes: evm_27.model.AmTr_v1.0_scaffold00182.14
  NADH [inside] + 5 H+ [inside] + Ubiquinone-8 [inside] => NAD [inside] + 4 H+ [outside] + Ubiquinol-8 [inside]
NADH dehydrogenase [ubiquinone] flavoprotein 1 (EC 1.6.5.3) (EC 1.6.99.3)
  genes: evm_27.model.AmTr_v1.0_scaffold00002.5, evm_27.model.AmTr_v1.0_scaffold00010.499
  NADH [inside] + 5 H+ [inside] + Ubiquinone-8 [inside] => NAD [inside] + 4 H+ [outside] + Ubiquinol-8 [inside]
NADH dehydrogenase [ubiquinone] flavoprotein 2 (EC 1.6.5.3) (EC 1.6.99.3)
  genes: evm_27.model.AmTr_v1.0_scaffold00002.523
  NADH [inside] + 5 H+ [inside] + Ubiquinone-8 [inside] => NAD [inside] + 4 H+ [outside] + Ubiquinol-8 [inside]
NADH dehydrogenase [ubiquinone] iron-sulfur protein 1 (EC 1.6.5.3) (EC 1.6.99.3)
  genes: evm_27.model.AmTr_v1.0_scaffold00176.9
  NADH [inside] + 5 H+ [inside] + Ubiquinone-8 [inside] => NAD [inside] + 4 H+ [outside] + Ubiquinol-8 [inside]
NADH dehydrogenase [ubiquinone] iron-sulfur protein 2 (EC 1.6.5.3) (EC 1.6.99.3)
  genes: evm_27.model.AmTr_v1.0_scaffold02650.4, evm_27.model.AmTr_v1.0_scaffold04524.1, evm_27.model.AmTr_v1.0_scaffold00084.39, evm_27.model.AmTr_v1.0_scaffold00003.254, evm_27.model.AmTr_v1.0_scaffold03399.2, evm_27.model.AmTr_v1.0_scaffold00084.38, evm_27.model.AmTr_v1.0_scaffold05336.1
  NADH [inside] + 5 H+ [inside] + Ubiquinone-8 [inside] => NAD [inside] + 4 H+ [outside] + Ubiquinol-8 [inside]
NADH dehydrogenase [ubiquinone] iron-sulfur protein 4
  genes: evm_27.model.AmTr_v1.0_scaffold00065.129
  NADH [inside] + 5 H+ [inside] + Ubiquinone-8 [inside] => NAD [inside] + 4 H+ [outside] + Ubiquinol-8 [inside]
NADH dehydrogenase [ubiquinone] iron-sulfur protein 5
  genes: evm_27.model.AmTr_v1.0_scaffold00045.332
  NADH [inside] + 5 H+ [inside] + Ubiquinone-8 [inside] => NAD [inside] + 4 H+ [outside] + Ubiquinol-8 [inside]
NADH dehydrogenase [ubiquinone] iron-sulfur protein 6
  genes: evm_27.model.AmTr_v1.0_scaffold00048.79
  NADH [inside] + 5 H+ [inside] + Ubiquinone-8 [inside] => NAD [inside] + 4 H+ [outside] + Ubiquinol-8 [inside]
NADH dehydrogenase [ubiquinone] iron-sulfur protein 7 (EC 1.6.5.3) (EC 1.6.99.3)
  genes: evm_27.model.AmTr_v1.0_scaffold00032.95, evm_27.model.AmTr_v1.0_scaffold00129.37
  NADH [inside] + 5 H+ [inside] + Ubiquinone-8 [inside] => NAD [inside] + 4 H+ [outside] + Ubiquinol-8 [inside]
NADH dehydrogenase [ubiquinone] iron-sulfur protein 8 (EC 1.6.5.3) (EC 1.6.99.3)
  genes: evm_27.model.AmTr_v1.0_scaffold00059.11
  NADH [inside] + 5 H+ [inside] + Ubiquinone-8 [inside] => NAD [inside] + 4 H+ [outside] + Ubiquinol-8 [inside]
NAD synthetase (EC 6.3.1.5)
  genes: evm_27.model.AmTr_v1.0_scaffold00092.27
  ATP + NH3 + Deamido-NAD <=> NAD + PPi + AMP + H+
Nicotinamidase (EC 3.5.1.19) of PncA family, nonfunctional
  genes: evm_27.model.AmTr_v1.0_scaffold00067.182
  H2O + Nicotinamide <=> NH3 + Niacin
Nicotinamidase (EC 3.5.1.19), plant/cyanobacterial family
  genes: evm_27.model.AmTr_v1.0_scaffold00029.59, evm_27.model.AmTr_v1.0_scaffold00033.233, evm_27.model.AmTr_v1.0_scaffold00062.50
  H2O + Nicotinamide <=> NH3 + Niacin
Nicotinate-nucleotide adenylyltransferase (EC 2.7.7.18), eukaryotic PNAT family
  genes: evm_27.model.AmTr_v1.0_scaffold00121.35, evm_27.model.AmTr_v1.0_scaffold00039.226
  ATP + H+ + Nicotinate ribonucleotide <=> PPi + Deamido-NAD

Class: Cofactors

MetaCyc pathways covered: NAD/NADH phosphorylation and dephosphorylation; pyridine nucleotide cycling (plants); NAD de novo biosynthesis I (from aspartate)